# Exopolysaccharide biosynthesis - Corynebacterium ramonii FRC0011
KEGG pathway cus00543
Organism: Corynebacterium ramonii FRC0011 (Prokaryotes > Bacteria > Actinomycetota > Corynebacterium)
Projected from a reference pathway through KEGG orthologs, so not all of it need apply to this organism.
Class: Metabolism > Glycan biosynthesis and metabolism

Extracellular polysaccharides or exopolysaccharides (EPS) are diverse macromolecules synthesized by microorganisms and secreted into the surrounding environment. Major parts of biofilms for bacterial communities are formed by exopolysaccharides, such as colonic acid, alginate, Psl polysaccharide, poly-N-acetyl-glucosamine and vibrio polysaccharide. Other examples of EPSs include amylovoran and stewartan in plant-pathogenic bacteria, as well as industrially used xanthan.

Genes:
* rfe (CulFRC11_0897): Undecaprenyl-phosphate alpha-N-acetylglucosaminyl 1-phosphate transferase [K02851; EC 2.7.8.33, 2.7.8.35]
* cysE (CulFRC11_1780): Serine acetyltransferase [K00640; EC 2.3.1.30]
